XMP biosynthesis via de novo pathway in Magnetococcus marinus MC-1

Class: Purine metabolism. Proteins placed by automatic annotation (unreviewed entries).

Sub-pathway: XMP from IMP
Step 1 of 1: IMP dehydrogenase (EC 1.1.1.205). Genes: guaB (Mmc1_3015, A0LC13)
  IMP + NAD(+) + H2O = XMP + NADH + H(+) [RHEA:11708]
